# Cell adhesion molecules - Tinamus guttatus (white-throated tinamou)
KEGG pathway tgt04514
Organism: Tinamus guttatus (white-throated tinamou) (Eukaryotes > Animals > Birds > Palaeognathae)
Projected from a reference pathway through KEGG orthologs, so not all of it need apply to this organism.
Only part of this genome's gene assignments is listed here.
Class: Environmental Information Processing > Signaling molecules and interaction

[Interactions and regulation (reference wiring, genes placed by orthology)]
  CLDN20 group (CLDN20, CLDN25, CLDN18, CLDN2, CLDN12, CLDN5, CLDN10, CLDN16, CLDN1, CLDN3, CLDN11, CLDN34, CLDN14, 104567082 [CLDN], 104569376 [CLDN], 104574968 [CLDN], 104579846 [CLDN], 104580914 [CLDN]) binds CLDN20 group.
  OCLN binds OCLN.
  NECTIN3 binds NECTIN1.
  104577452 [CD80] activates CD28, CTLA4 and CD274.
  ICOSLG activates ICOS, CD28 and CTLA4.
  VSIR activates IGSF11.
  CD274 activates 104577452 [CD80].
  JAM2 binds JAM2 and JAM3.
  JAM3 binds JAM2 and JAM3.
  CDH5 binds CDH5.
  JAM3 binds ITGB2.
  CDH2 activates CDH2.
  NCAM2/NCAM1 binds NCAM2/NCAM1.
  CADM1 binds CADM1.
  NEGR1 binds NEGR1.
  NFASC binds CNTN1.
  CNTN2 binds CNTN2.
  NECTIN1 activates NECTIN1.
  CDH1 activates CDH1.
  104565009 [MHC2] group (104565009 [MHC2], 104565461 [MHC2], 104565462 [MHC2], 104565464 [MHC2], 104567570 [MHC2], 104579896 [MHC2]) activates CD4 and 104580244 [TRAV].
  CD40 binds CD40LG.
  PECAM1 binds PECAM1.
  XG/CD99 binds XG/CD99.
  The complex of ITGA9 + ITGB1 activates VCAM1.
  VCAM1 binds ITGA4.
  JAM2 binds the complex of ITGB1 + ITGA4.
  The complex of ITGB1 + ITGA4 activates VCAM1.
  LRRC4C activates NTNG1.
  LRRC4 activates NTNG2.
  MPZ binds MPZ.
  CDH1 binds CDH1.
  CDH2 binds CDH2.
  ALCAM binds CD6.
  CD40LG activates CD40.
  CD28 activates 104577452 [CD80].
  JAM3 binds ITGB2.
  SELE binds GLG1.
  NRXN3 activates NLGN1/104575716 [NLGN].
  PTPRS binds SLITRK1 group (SLITRK1, SLITRK2, SLITRK5, SLITRK6).
  PTPRD binds SLITRK3.
  ITGB2 activates CD226.
  PECAM1 activates PECAM1.
  CNTN1 activates NRCAM.
  NCAM2/NCAM1 activates NCAM2/NCAM1.
  CADM3 binds CADM3.
  NFASC binds CNTN1.
  CNTN2 binds CNTN2.
  CNTN2 binds CNTN2.
  CDH4 activates CDH4.

[Genes]
  CD40 (104575468): tumor necrosis factor receptor superfamily member 5-like [K03160]
  CD40LG (104579004): LOW QUALITY PROTEIN: CD40 ligand [K03161]
  104577452: LOW QUALITY PROTEIN: uncharacterized protein LOC104577452 [K05412]
  CDH1 (104571666): cadherin-1-like [K05689]
  PTPRF (104577101): receptor-type tyrosine-protein phosphatase F [K05695; EC 3.1.3.48]
  ITGB1 (104577149): integrin beta-1 [K05719]
  NECTIN1 (104577436): nectin-1 [K06081]
  CLDN20 (104565313): claudin-20 [K06087]
  CLDN25 (104565931): claudin-22-like [K06087]
  CLDN18 (104566894): claudin-18 isoform X1 [K06087]
  104567082: claudin-22-like [K06087]
  104569376: claudin-8-like [K06087]
  CLDN2 (104569793): claudin-2 [K06087]
  CLDN12 (104571616): claudin-12 [K06087]
  CLDN5 (104571651): claudin-5 [K06087]
  CLDN10 (104572471): claudin-10 [K06087]
  CLDN16 (104573009): claudin-16 [K06087]
  CLDN1 (104573010): claudin-1 [K06087]
  104574968: claudin-4-like [K06087]
  CLDN3 (104575066): LOW QUALITY PROTEIN: claudin-3 [K06087]
  CLDN11 (104577144): LOW QUALITY PROTEIN: claudin-11 [K06087]
  CLDN34 (104578172): claudin-4 [K06087]
  104579846: claudin-19-like [K06087]
  CLDN14 (104579926): claudin-14-like [K06087]
  104580914: claudin-16-like [K06087]
  OCLN (104572829): occludin [K06088]
  SDC1 (104573483): syndecan-1 [K06257]
  CD2 (104577112): T-cell surface antigen CD2 [K06449]
  CD4 (104565681): T-cell surface glycoprotein CD4-like [K06454]
  CD6 (104578823): T-cell differentiation antigen CD6 [K06456]
  CD8A (104566073): T-cell surface glycoprotein CD8 alpha chain [K06458]
  CD8B (104570653): T-cell surface glycoprotein CD8 beta chain-like [K06459]
  ITGB2 (104575047): integrin beta-2 [K06464]
  CD28 (104573223): T-cell-specific surface glycoprotein CD28 [K06470]
  PECAM1 (104565849): platelet endothelial cell adhesion molecule [K06471]
  PTPRC (104577093): receptor-type tyrosine-protein phosphatase C [K06478; EC 3.1.3.48]
  ITGA4 (104568801): integrin alpha-4 [K06483]
  ITGA6 (104580728): integrin alpha-6 isoform X1 [K06485]
  ITGAV (104572073): integrin alpha-V [K06487]
  NCAM2 (104572855): neural cell adhesion molecule 2 [K06491]
  NCAM1 (104574656): neural cell adhesion molecule 1 [K06491]
  SELE (104574642): E-selectin [K06494]
  104573726: P-selectin-like [K06496]
  XG (104572618): glycoprotein Xg [K06520]
  CD99 (104573003): CD99 antigen-like [K06520]
  VCAM1 (104566929): vascular cell adhesion protein 1-like [K06527]
  CDH5 (104574318): cadherin-5 [K06533]
  CTLA4 (104573213): cytotoxic T-lymphocyte protein 4 [K06538]
  ALCAM (104568098): CD166 antigen [K06547]
  CD226 (104568197): CD226 antigen [K06567]
  ITGA8 (104577341): integrin alpha-8 [K06584]
  ITGA9 (104576409): integrin alpha-9 [K06585]
  ITGB8 (104581215): integrin beta-8 [K06591]
  NECTIN3 (104581248): nectin-3 [K06592]
  PDCD1LG2 (104570154): programmed cell death 1 ligand 2 [K06708]
  ICOSLG (104571635): ICOS ligand [K06710]
  ICOS (104573215): inducible T-cell costimulator [K06713]
  JAM2 (104567896): junctional adhesion molecule B [K06735]
  CDH2 (104577379): cadherin-2 [K06736]
  CD274 (104570155): programmed cell death 1 ligand 1 [K06745]
  CD276 (104577616): CD276 antigen [K06746]
  104565009: class II histocompatibility antigen, B-L beta chain-like [K06752]
  104565461: HLA class II histocompatibility antigen, DR alpha chain-like [K06752]
  104565462: mamu class II histocompatibility antigen, DR alpha chain-like [K06752]
  104565464: HLA class II histocompatibility antigen, DR alpha chain-like [K06752]
  104567570: HLA class II histocompatibility antigen, DR alpha chain-like [K06752]
  104579896: HLA class II histocompatibility antigen, DM beta chain-like [K06752]
  NRCAM (104580799): neuronal cell adhesion molecule [K06756]
  NFASC (104576024): neurofascin [K06757]
  CNTN1 (104566610): contactin 1 [K06759]
  CNTN2 (104576023): contactin 2 [K06760]
  NEO1 (104577612): neogenin [K06766]
  MPZ (104571406): myelin protein zero [K06770]
  NEGR1 (104576374): neuronal growth regulator 1 [K06775]
  PTPRD (104564589): LOW QUALITY PROTEIN: receptor-type tyrosine-protein phosphatase delta [K06777; EC 3.1.3.48]
  PTPRS (104569458): LOW QUALITY PROTEIN: receptor-type tyrosine-protein phosphatase S [K06778; EC 3.1.3.48]
  CADM3 (104578566): cell adhesion molecule 3 [K06780]
  CADM1 (104575796): cell adhesion molecule 1 [K06781]
  JAM3 (104568843): junctional adhesion molecule 3 [K06785]
  CXADR (104577365): coxsackievirus and adenovirus receptor [K06788]
  IGSF11 (104579139): immunoglobulin superfamily, member 11 [K06791]
  VCAN (104569101): versican core protein [K06793]
  CDH4 (104574193): cadherin 4, type 1, R-cadherin [K06797]
  GLG1 (104564352): Golgi apparatus protein 1 [K06816]
  NRXN3 (104570306): neurexin [K07377]
  NLGN1 (104565584): neuroligin [K07378]
  104575716: neuroligin [K07378]
  NTNG1 (104566398): netrin-G1 [K07522]
  LRRC4C (104568094): netrin-G1 ligand [K07523]
  104580244: T cell receptor alpha chain V region [K10784]
  SDC2 (104575210): syndecan-2 [K16336]
  SDC3 (104575850): syndecan-3 [K16337]
  SDC4 (104567559): syndecan-4 [K16338]
  LRRC4 (104578323): netrin-G2 ligand [K16351]
  NTNG2 (104575724): netrin-G2 [K16359]
  VSIR (104576241): V-type immunoglobulin domain-containing suppressor of T-cell activation [K23268]
  SLITRK1 (104572906): SLIT and NTRK-like protein 1 [K25832]
  SLITRK2 (104568121): SLIT and NTRK-like protein 2 [K25833]
  SLITRK3 (104577343): SLIT and NTRK-like protein 3 [K25834]
  SLITRK5 (104565510): SLIT and NTRK-like protein 5 [K25836]
  SLITRK6 (104576095): SLIT and NTRK-like protein 6 [K25837]
